Riboflavin biosynthesis in Thioalkalivibrio sulfidiphilus HL-EbGr7

Class: Cofactor biosynthesis. Proteins placed by automatic annotation (unreviewed entries).

Sub-pathway: 2-hydroxy-3-oxobutyl phosphate from D-ribulose 5-phosphate
Step 1 of 1: 3,4-dihydroxy-2-butanone-4-phosphate synthase (EC 4.1.99.12). Genes: ribB (Tgr7_1561, B8GRU1)
  D-ribulose 5-phosphate = (2S)-2-hydroxy-3-oxobutyl phosphate + formate + H(+) [RHEA:18457]

Sub-pathway: 5-amino-6-(D-ribitylamino)uracil from GTP
Step 2 of 4: diaminohydroxyphosphoribosylaminopyrimidine deaminase (EC 3.5.4.26); 5-amino-6-(5-phosphoribosylamino)uracil reductase (EC 1.1.1.193). Genes: Tgr7_1559 (B8GRT9)
  2,5-diamino-6-hydroxy-4-(5-phosphoribosylamino)-pyrimidine + H2O + H(+) = 5-amino-6-(5-phospho-D-ribosylamino)uracil + NH4(+) [RHEA:21868]
  5-amino-6-(5-phospho-D-ribitylamino)uracil + NADP(+) = 5-amino-6-(5-phospho-D-ribosylamino)uracil + NADPH + H(+) [RHEA:17845]

Sub-pathway: riboflavin from 2-hydroxy-3-oxobutyl phosphate and 5-amino-6-(D-ribitylamino)uracil
Step 1 of 2: 6,7-dimethyl-8-ribityllumazine synthase (EC 2.5.1.78). Genes: ribH (Tgr7_1562, B8GRU2)
  (2S)-2-hydroxy-3-oxobutyl phosphate + 5-amino-6-(D-ribitylamino)uracil = 6,7-dimethyl-8-(1-D-ribityl)lumazine + phosphate + 2 H2O + H(+) [RHEA:26152]
